Pathway: Glycerolipid metabolism - Ischnura elegans (blue-tailed damselfly)
KEGG pathway iel00561
Organism: Ischnura elegans (blue-tailed damselfly) (Eukaryotes > Animals > Insects > other Insecta)
Derived from the reference map by orthology, which does not show that the pathway is active here.
Class: Metabolism > Lipid metabolism

Triacylglycerol biosynthesis (module M00089, complete in this genome)
(1) sn-Glycerol 3-phosphate => 1-Acyl-sn-glycerol 3-phosphate. sn-Glycerol 3-phosphate + Acyl-CoA <=> 1-Acyl-sn-glycerol 3-phosphate + CoA (R00851, EC 2.3.1.15). Catalysed by glycerol-3-phosphate O-acyltransferase 1/2: mino (124153591); glycerol-3-phosphate O-acyltransferase 3/4: Gpat4 (124156380).
(2) 1-Acyl-sn-glycerol 3-phosphate => Phosphatidate. Phosphatidate + CoA <=> 1-Acyl-sn-glycerol 3-phosphate + Acyl-CoA (R02241, EC 2.3.1.51). Catalysed by lysophosphatidate acyltransferase: 124165675, 124169291; lysocardiolipin and lysophospholipid acyltransferase: LOC124154158 (124154158); lysophosphatidic acid acyltransferase / lysophosphatidylinositol acyltransferase: LOC124161116 (124161116); lysophosphatidiate acyltransferase: LOC124164290 (124164290).
(3) Phosphatidate => 1,2-Diacyl-sn-glycerol. Phosphatidate + H2O <=> 1,2-Diacyl-sn-glycerol + Orthophosphate (R02239, EC 3.1.3.4). Catalysed by phospholipid phosphatase: LOC124157357 (124157357), LOC124157359 (124157359), LOC124157792 (124157792); phosphatidate phosphatase LPIN: Lpin (124153714); diacylglycerol diphosphate phosphatase / phosphatidate phosphatase: LOC124155482 (124155482).
(4) 1,2-Diacyl-sn-glycerol => Triacylglycerol. Triacylglycerol + CoA <=> 1,2-Diacyl-sn-glycerol + Acyl-CoA (R02251, EC 2.3.1.20). Catalysed by diacylglycerol O-acyltransferase 1: mdy (124156329).

Acylglycerol degradation (module M00098, complete in this genome)
(1) Triacylglycerol => 1,2-Diacyl-sn-glycerol. Triacylglycerol + H2O <=> 1,2-Diacyl-sn-glycerol + Fatty acid (R02250, EC 3.1.1.3). Catalysed by pancreatic triacylglycerol lipase: LOC124158789 (124158789), LOC124160698 (124160698), LOC124160764 (124160764); pancreatic lipase-related protein 1: LOC124171779 (124171779), LOC124160668 (124160668); gastric triacylglycerol lipase: 124161979, 124162459, 124162598.
(2) 1,2-Diacyl-sn-glycerol => 1-Acylglycerol. 1,2-Diacyl-sn-glycerol + H2O <=> 1-Acylglycerol + Fatty acid (R02687, EC 3.1.1.3). Catalysed by pancreatic triacylglycerol lipase: LOC124158789, LOC124160698, LOC124160764; pancreatic lipase-related protein 1: LOC124171779, LOC124160668; gastric triacylglycerol lipase: 124161979, 124162459, 124162598.
(3) 1-Acylglycerol => Glycerol. 1-Acylglycerol + H2O <=> Glycerol + Fatty acid (R01351, EC 3.1.1.23). Catalysed by acylglycerol lipase: 124171356; abhydrolase domain-containing protein 16A: LOC124157461 (124157461).

Further reactions
Glycerol => sn-Glycerol 3-phosphate. ATP + Glycerol <=> ADP + sn-Glycerol 3-phosphate (R00847, EC 2.7.1.30). Catalysed by glycerol kinase: 124166761, mri (124158913).
1-Acylglycerol => 1-Acyl-sn-glycerol 3-phosphate. ATP + 1-Acylglycerol <=> ADP + 1-Acyl-sn-glycerol 3-phosphate (R02757, EC 2.7.1.94). Catalysed by acylglycerol kinase: Mulk (124157152).
1-Acylglycerol => 1,2-Diacyl-sn-glycerol. Acyl-CoA + 1-Acylglycerol <=> CoA + 1,2-Diacyl-sn-glycerol (R03755, EC 2.3.1.22). Catalysed by 2-acylglycerol O-acyltransferase 2: LOC124172796 (124172796).
1,2-Diacyl-sn-glycerol => Phosphatidate. ATP + 1,2-Diacyl-sn-glycerol <=> ADP + Phosphatidate (R02240, EC 2.7.1.107). Catalysed by diacylglycerol kinase (ATP): Dgkepsilon (124171135), 124161181, rdgA (124162859), 124164529, Dgk (124164960).
1-Acylglycerol => 1,2-Diacyl-sn-glycerol. 2,3-Dehydroacyl-CoA + 1-Acylglycerol <=> CoA + 1,2-Diacyl-sn-glycerol (R03756, EC 2.3.1.22). Catalysed by 2-acylglycerol O-acyltransferase 2: LOC124172796.
Glycerol <=> D-Glyceraldehyde. Glycerol + NAD+ <=> D-Glyceraldehyde + NADH + H+ (R01036, EC 1.1.1.21). Catalysed by aldehyde reductase: LOC124155561 (124155561).
D-Glyceraldehyde <=> D-Glycerate. D-Glyceraldehyde + NAD+ + H2O <=> D-Glycerate + NADH + H+ (R01752, EC 1.2.1.3). Catalysed by aldehyde dehydrogenase (NAD+): Aldh (124166758), 124161275, 124161276, 124162138; aldehyde dehydrogenase family 9 member A1: LOC124158770 (124158770); aldehyde dehydrogenase family 7 member A1: Aldh7A1 (124160753).
D-Glycerate => 2-Phospho-D-glycerate. D-Glycerate + ATP <=> 2-Phospho-D-glycerate + ADP (R08572, EC 2.7.1.165). Catalysed by glycerate 2-kinase: 124170763.
Glycerol <=> D-Glyceraldehyde. Glycerol + NADP+ <=> D-Glyceraldehyde + NADPH + H+ (R01041, EC 1.1.1.2, 1.1.1.21). Catalysed by alcohol dehydrogenase (NADP+): LOC124167680 (124167680), LOC124168054 (124168054), LOC124168274 (124168274); aldehyde reductase: LOC124155561.

Modules complete in this genome
Acylglycerol degradation (M00098)
Triacylglycerol biosynthesis (M00089)
